Methane metabolism in Candidatus Methanomassiliicoccus intestinalis Issoire-Mx1
Subsystem of KBase model GCF_000404225.1, a genome-scale metabolic model of Candidatus Methanomassiliicoccus intestinalis Issoire-Mx1. It holds 5 reactions and 6 genes.
The model file names no subsystems; reactions are grouped by the subsystem or pathway that their identifiers have in BiGG, VMH, KEGG or MetaCyc, so a group may be only a fragment of its pathway.

1. D-Fructose-1,6-bisphosphate 1-phosphohydrolase, EC 3.1.3.11
   H2O + D-fructose-1,6-bisphosphate -> Phosphate + D-fructose-6-phosphate  (cytosol)
   Genes: H729_RS05665

2. D-arabino-hex-3-ulose-6-phosphate isomerase, EC 5.3.1.27
   D-fructose-6-phosphate -> D-arabino-6-Phospho-hex-3-ulose  (cytosol)

3. D-fructose-1,6-bisphosphate D-glyceraldehyde-3-phosphate-lyase (glycerone-phosphate-forming), EC 4.1.2.13
   D-fructose-1,6-bisphosphate -> Glycerone-phosphate + Glyceraldehyde3-phosphate  (cytosol)

4. Coenzyme B:coenzyme M:methanophenazine oxidoreductase, EC 1.8.98.1
   H+ + CoM-S-S-CoB + Dihydromethanophenazine -> CoM + HTP + Methanophenazine  (cytosol)
   Genes: hdrB [H729_RS01555] or hdrC [H729_RS01560]

5. 2-(Methylthio)ethanesulfonate:N-(7-thioheptanoyl)-3-O-phosphothreonine S-(2-sulfoethyl)thiotransferase, EC 2.8.4.1
   Methyl CoM + HTP <-> H+ + Methane + CoM-S-S-CoB  (cytosol)
   Genes: mcrG [H729_RS07460] or mcrA [H729_RS07455] or mcrB [H729_RS07470]

Genes: H729_RS05665, hdrB, hdrC, mcrG, mcrA, mcrB